One subsystem of EMBL GEMs Rhodoblastus acidophilus DSM 137, a genome-scale metabolic model of Rhodoblastus acidophilus DSM 137: 3 reactions and 3 genes.
The model file names no subsystems; reactions are grouped by the subsystem or pathway that their identifiers have in BiGG, VMH, KEGG or MetaCyc, so a group may be only a fragment of its pathway.

1. GLYCL 2, EC 2.1.2.10
   CO2 + 5,10-Methylenetetrahydrofolate + Nicotinamide adenine dinucleotide - reduced + Ammonium -> Glycine + Nicotinamide adenine dinucleotide + 5,6,7,8-Tetrahydrofolate  (cytosol)
   Genes: WP_088521652.1

2. Carboxylic acid dissociation
   CO2 + H2O <-> Carbonic acid  (cytosol)
   Genes: WP_088519825.1

3. Ferredoxin-nitrate reductase, EC 1.7.7.2
   2 H+ + Nitrate + 2 Reduced ferredoxin -> H2O + Nitrite + 2 Oxidized ferredoxin  (cytosol)
   Genes: WP_088518913.1

Subsystem: Nitrogen metabolism